A KEGG organism pathway
Organism: Staphylococcus simiae (Prokaryotes > Bacteria > Bacilli > Staphylococcus)
Derived from the reference map by orthology, which does not show that the pathway is active here.

## Genes
  secD (SAMEA4384339_1524): Protein-export membrane protein secD / Protein-export membrane protein secF [K12257]
  secE (SAMEA4384339_0479): preprotein translocase subunit SecE [K03073]
  SAMEA4384339_0734: protein translocase subunit [K03075]
  secY (SAMEA4384339_2059): Preprotein translocase secY subunit [K03076]
  yajC (SAMEA4384339_1525): preprotein translocase, YajC subunit [K03210]
  oxaI (SAMEA4384339_1925): OxaI/YidC membrane insertion protein [K03217]
  secA1 (SAMEA4384339_0699): protein export cytoplasm protein SecA ATPaseRNA helicase [K03070; EC 7.4.2.8]
  ftsY (SAMEA4384339_1121): Signal recognition particle receptor protein FtsY (=alpha subunit) [K03110]
  ffh (SAMEA4384339_1123): Signal recognition particle, subunit FFH/SRP54 [K03106; EC 3.6.5.4]
  tatAy (SAMEA4384339_0299): Sec-independent protein translocase protein [K03116]
  tatC2 (SAMEA4384339_0298): Twin-arginine translocation protein TatC [K03118]

The pathway described above: Bacterial secretion system - Staphylococcus simiae
KEGG pathway ssim03070
Class: Environmental Information Processing > Membrane transport
